Organism: Peribacillus glennii. Proteins placed by automatic annotation (unreviewed entries).

Sub-pathway: D-ribose 5-phosphate from beta-D-ribopyranose
Step 2 of 2: ribokinase (EC 2.7.1.15). Genes: rbsK (D0466_04580, A0A372LFW3)
  D-ribose + ATP = D-ribose 5-phosphate + ADP + H(+) [RHEA:13697]

Pathway: D-ribose degradation (carbohydrate metabolism) in Peribacillus glennii.
